Thiamine diphosphate biosynthesis in Botryosphaeria dothidea

Class: Cofactor biosynthesis. Proteins placed by automatic annotation (unreviewed entries).

Sub-pathway: thiamine diphosphate from thiamine
Step 1 of 1: thiamine diphosphokinase (EC 2.7.6.2). Genes: GTA08_BOTSDO13520 (A0A8H4N6H4)
  thiamine + ATP = thiamine diphosphate + AMP + H(+) [RHEA:11576]

Sub-pathway: thiamine phosphate from 4-amino-2-methyl-5-diphosphomethylpyrimidine and 4-methyl-5-(2-phosphoethyl)-thiazole
Step 1 of 1: thiamine phosphate synthase (EC 2.5.1.3); hydroxyethylthiazole kinase (EC 2.7.1.50). Genes: GTA08_BOTSDO00573 (A0A8H4N7D2)
  4-methyl-5-(2-phosphooxyethyl)-thiazole + 4-amino-2-methyl-5-(diphosphooxymethyl)pyrimidine + H(+) = thiamine phosphate + diphosphate [RHEA:22328]
  2-(2-carboxy-4-methylthiazol-5-yl)ethyl phosphate + 4-amino-2-methyl-5-(diphosphooxymethyl)pyrimidine + 2 H(+) = thiamine phosphate + CO2 + diphosphate [RHEA:47848]
  2-[(2R,5Z)-2-carboxy-4-methylthiazol-5(2H)-ylidene]ethyl phosphate + 4-amino-2-methyl-5-(diphosphooxymethyl)pyrimidine + 2 H(+) = thiamine phosphate + CO2 + diphosphate [RHEA:47844]
  5-(2-hydroxyethyl)-4-methylthiazole + ATP = 4-methyl-5-(2-phosphooxyethyl)-thiazole + ADP + H(+) [RHEA:24212]

Not placed at a step:
Member. Genes: GTA08_BOTSDO03479 (A0A8H4NAS6)
  N(6)-(pyridoxal phosphate)-L-lysyl-[4-amino-5-hydroxymethyl-2-methylpyrimidine phosphate synthase] + L-histidyl-[4-amino-5-hydroxymethyl-2-methylpyrimidine phosphate synthase] + 2 Fe(3+) + 4 H2O = L-lysyl-[4-amino-5-hydroxymethyl-2-methylpyrimidine phosphate synthase] + (2S)-2-amino-5-hydroxy-4-oxopentanoyl-[4-amino-5-hydroxymethyl-2-methylpyrimidine phosphate synthase] + 4-amino-2-methyl-5-(phosphooxymethyl)pyrimidine + 3-oxopropanoate + 2 Fe(2+) + 2 H(+) [RHEA:65756]
